Tetrahydrofolylpolyglutamate biosynthesis in Pheucticus melanocephalus

Class: Cofactor biosynthesis. Proteins placed by automatic annotation (unreviewed entries).

Member: tetrahydrofolate synthase (EC 6.3.2.17). Genes: Fpgs (PHEMEL_R06692, A0A7K7CZK2)
  (6S)-5,6,7,8-tetrahydrofolyl-(gamma-L-Glu)(n) + L-glutamate + ATP = (6S)-5,6,7,8-tetrahydrofolyl-(gamma-L-Glu)(n+1) + ADP + phosphate + H(+) [RHEA:10580]
